L-homocysteine biosynthesis in Paraburkholderia solisilvae

Class: Amino-acid biosynthesis. Proteins placed by automatic annotation (unreviewed entries).

Sub-pathway: L-homocysteine from S-adenosyl-L-homocysteine
Step 1 of 1: adenosylhomocysteinase (EC 3.13.2.1). Genes: ahcY (LMG29739_06142, A0A6J5F3Q6)
  S-adenosyl-L-homocysteine + H2O = L-homocysteine + adenosine [RHEA:21708]
